Tyrosine, Tryptophan, and Phenylalanine Metabolism in Bacillus badius SGD V 25
Subsystem of EMBL GEMs Bacillus badius SGD V 25, a genome-scale metabolic model of Bacillus badius SGD V 25. It holds 22 reactions and 20 genes.
The model file names no subsystems; reactions are grouped by the subsystem or pathway that their identifiers have in BiGG, VMH, KEGG or MetaCyc, so a group may be only a fragment of its pathway.

1. 3-deoxy-D-arabino-heptulosonate 7-phosphate synthetase, EC 2.5.1.54
   D-Erythrose 4-phosphate + H2O + Phosphoenolpyruvate => 2-Dehydro-3-deoxy-D-arabino-heptonate 7-phosphate + Phosphate  (cytosol)
   Genes: B1A98_RS13535

2. 3-dehydroquinate synthase, EC 4.2.3.4
   2-Dehydro-3-deoxy-D-arabino-heptonate 7-phosphate => 3-Dehydroquinate + Phosphate  (cytosol)
   Genes: aroB

3. 3-dehydroquinate dehydratase, irreversible, EC 4.2.1.10
   3-Dehydroquinate => 3-Dehydroshikimate + H2O  (cytosol)
   Genes: aroQ

4. Shikimate dehydrogenase, EC 1.1.1.282
   3-Dehydroshikimate + H+ + Nicotinamide adenine dinucleotide phosphate - reduced <=> Nicotinamide adenine dinucleotide phosphate + Shikimate  (cytosol)
   Genes: aroE

5. Shikimate kinase, EC 2.7.1.71
   ATP + Shikimate => ADP + H+ + Shikimate 5-phosphate  (cytosol)
   Genes: B1A98_RS07890

6. 3-phosphoshikimate 1-carboxyvinyltransferase, EC 2.5.1.19
   Phosphoenolpyruvate + Shikimate 5-phosphate <=> 5-O-(1-Carboxyvinyl)-3-phosphoshikimate + Phosphate  (cytosol)
   Genes: aroA

7. Chorismate synthase, EC 4.2.3.5
   5-O-(1-Carboxyvinyl)-3-phosphoshikimate => Chorismate + Phosphate  (cytosol)
   Genes: aroC

8. Anthranilate synthase, EC 4.1.3.27
   Chorismate + L-Glutamine => Anthranilate + L-Glutamate + H+ + Pyruvate  (cytosol)
   Genes: trpD

9. Anthranilate phosphoribosyltransferase, EC 2.4.2.18
   Anthranilate + 5-Phospho-alpha-D-ribose 1-diphosphate => Diphosphate + N-(5-Phospho-D-ribosyl)anthranilate  (cytosol)
   Genes: trpD

10. Phosphoribosylanthranilate isomerase (irreversible), EC 5.3.1.24
   N-(5-Phospho-D-ribosyl)anthranilate => 1-(2-Carboxyphenylamino)-1-deoxy-D-ribulose 5-phosphate  (cytosol)
   Genes: B1A98_RS10380

11. Indole-3-glycerol-phosphate synthase, EC 4.1.1.48
   1-(2-Carboxyphenylamino)-1-deoxy-D-ribulose 5-phosphate + H+ => C'-(3-Indolyl)-glycerol 3-phosphate + CO2 + H2O  (cytosol)
   Genes: trpC

12. Tryptophan synthase (indoleglycerol phosphate), EC 4.2.1.20
   C'-(3-Indolyl)-glycerol 3-phosphate + L-Serine => Glyceraldehyde 3-phosphate + H2O + L-Tryptophan  (cytosol)
   Genes: trpB and trpA

13. Tryptophan synthase (indoleglycerol phosphate), EC 4.2.1.20
   C'-(3-Indolyl)-glycerol 3-phosphate => Glyceraldehyde 3-phosphate + Indole  (cytosol)
   Genes: trpA

14. Tryptophan synthase (indole), EC 4.2.1.20
   Indole + L-Serine => H2O + L-Tryptophan  (cytosol)
   Genes: trpB

15. Phenylalanine transaminase, EC 2.6.1.9
   2-Oxoglutarate + L-Phenylalanine <=> L-Glutamate + Phenylpyruvate  (cytosol)
   Genes: pdxR or hisH or hisC or B1A98_RS11240

16. Tyrosine transaminase, EC 2.6.1.1, 2.6.1.5, 2.6.1.57
   2-Oxoglutarate + L-Tyrosine <=> 3-(4-Hydroxyphenyl)pyruvate + L-Glutamate  (cytosol)
   Genes: pdxR or hisH or hisC or B1A98_RS11240

17. Indolepyruvate ferredoxin oxidoreductase (hydroxyphenylpyvurate)
   3-(4-Hydroxyphenyl)pyruvate + Coenzyme A + Ferredoxin (oxidized form 4:2) <=> CO2 + H+ + 4 Hydroxyphenylacetyl CoA C29H42N7O18P3S + Ferredoxin (reduced form 4:2)  (cytosol)

18. Indolepyruvate ferredoxin oxidoreductase
   Coenzyme A + Indolepyruvate + Ferredoxin (oxidized form 4:2) <=> CO2 + H+ + Ferredoxin (reduced form 4:2) + S-2-(indol-3-yl)acetyl-CoA  (cytosol)

19. Chorismate mutase, EC 5.4.99.5
   Chorismate => Prephenate  (cytosol)
   Genes: aroH or B1A98_RS05685 or B1A98_RS13535

20. Prephenate dehydrogenase, EC 1.3.1.12
   Nicotinamide adenine dinucleotide + Prephenate => 3-(4-Hydroxyphenyl)pyruvate + CO2 + Nicotinamide adenine dinucleotide - reduced  (cytosol)
   Genes: B1A98_RS04115

21. Prephenate dehydratase, EC 4.2.1.91
   H+ + Prephenate => CO2 + H2O + Phenylpyruvate  (cytosol)
   Genes: pheA

22. Phospho-L-tyrosine phosphatase (periplasmic)
   H2O + Phosphotyrosine => Phosphate + L-Tyrosine  (periplasm)

Genes: trpD, aroH, B1A98_RS05685, B1A98_RS13535, aroC, aroB, aroQ, trpC, pdxR, hisH, hisC, B1A98_RS11240, B1A98_RS04115, pheA, B1A98_RS10380, aroA, aroE, B1A98_RS07890, trpB, trpA